Protein homeostasis > ubiquitin-proteasome system > ubiquitin-fold protein conjugation > ubiquitin conjugation (ubiquitylation) > ubiquitin-ligase E3 activities > RBR-type E3 ligase activities > E3 ubiquitin ligase (RBR-Ariadne)
Hordeum vulgare, MapMan bin assignment (PLAZA 5.0)

Identifier: 19.2.2.1.4.4.1
Parent bin: Protein homeostasis > ubiquitin-proteasome system > ubiquitin-fold protein conjugation > ubiquitin conjugation (ubiquitylation) > ubiquitin-ligase E3 activities > RBR-type E3 ligase activities

Genes assigned to this bin (10):
Horvu_MOREX_2H01G513900, Horvu_MOREX_4H01G074500, Horvu_MOREX_4H01G076100, Horvu_MOREX_4H01G076300, Horvu_MOREX_4H01G372700, Horvu_MOREX_5H01G459400, Horvu_MOREX_5H01G529800, Horvu_MOREX_5H01G535300, Horvu_MOREX_6H01G326200, Horvu_MOREX_7H01G338500
